D-gluconate degradation in Suillus luteus UH-Slu-Lm8-n1

Class: Carbohydrate acid metabolism. Proteins placed by automatic annotation (unreviewed entries).

Member: gluconokinase (EC 2.7.1.12). Genes: CY34DRAFT_813234 (A0A0C9ZX79)
  D-gluconate + ATP = 6-phospho-D-gluconate + ADP + H(+) [RHEA:19433]
